Various types of N-glycan biosynthesis - Galeopterus variegatus (Sunda flying lemur)
KEGG pathway gvr00513
Organism: Galeopterus variegatus (Sunda flying lemur) (Eukaryotes > Animals > Mammals > Dermoptera)
The steps and any description are KEGG's general ones. This genome's genes are matched to them by orthology.
Class: Metabolism > Glycan biosynthesis and metabolism

## Reactions
(Glc)3 (GlcNAc)2 (Man)9 (PP-Dol)1 + Protein asparagine => Dolichyl diphosphate + (Glc)3 (GlcNAc)2 (Man)9 (Asn)1. Protein asparagine + G00008 <=> Dolichyl diphosphate + G00009 (R05976, EC 2.4.99.18). Catalysed by dolichyl-diphosphooligosaccharide---protein glycosyltransferase subunit 4: OST4 (103599828); dolichyl-diphosphooligosaccharide---protein glycosyltransferase: STT3B (103590881), STT3A (103608912); dolichyl-diphosphooligosaccharide---protein glycosyltransferase subunit 1 (ribophorin I): RPN1 (103584203); dolichyl-diphosphooligosaccharide---protein glycosyltransferase subunit 2 (ribophorin II): RPN2 (103592608); dolichyl-diphosphooligosaccharide---protein glycosyltransferase subunit DAD1/OST2: DAD1 (103605475); dolichyl-diphosphooligosaccharide---protein glycosyltransferase subunit DDOST/WBP1: DDOST (103606042); dolichyl-diphosphooligosaccharide---protein glycosyltransferase subunit MAGT1/TUSC3: TUSC3 (103591665), MAGT1 (103609949); oligosaccharyltransferase complex subunit OSTC: OSTC (103593708); transmembrane protein 258: TMEM258 (103604813); dolichyl-diphosphooligosaccharide--protein glycosyltransferase subunit KCP2: KRTCAP2 (103596194).
(GlcNAc)2 (Man)9 (Asn)1 => (GlcNAc)2 (Man)8 (Asn)1. H2O + G00011 <=> D-Mannose + G10694 (R06722, EC 3.2.1.209). Catalysed by endoplasmic reticulum Man9GlcNAc2 1,2-alpha-mannosidase: MAN1B1 (103593497).
(GlcNAc)2 (Man)8 (Asn)1 => (GlcNAc)2 (Man)5 (Asn)1. G10694 + 3 H2O <=> G00012 + 3 D-Mannose (R12479, EC 3.2.1.113). Catalysed by mannosyl-oligosaccharide alpha-1,2-mannosidase: MAN1C1 (103590049), MAN1A1 (103599183).
(GlcNAc)2 (Man)5 (Asn)1 => (GlcNAc)3 (Man)5 (Asn)1. UDP-N-acetyl-D-glucosamine + G00012 <=> UDP + G00013 (R05983, EC 2.4.1.101). Catalysed by alpha-1,3-mannosyl-glycoprotein beta-1,2-N-acetylglucosaminyltransferase: MGAT1 (103590307).
(GlcNAc)3 (Man)5 (Asn)1 => (GlcNAc)3 (Man)3 (Asn)1. G00013 + 2 H2O <=> G00014 + 2 alpha-D-Mannose (R05984, EC 3.2.1.114). Catalysed by alpha-mannosidase II: MAN2A2 (103583574), MAN2A1 (103596889).
(GlcNAc)3 (Man)3 (Asn)1 => (GlcNAc)4 (Man)3 (Asn)1. UDP-N-acetyl-D-glucosamine + G00014 <=> UDP + G00015 (R05985, EC 2.4.1.143). Catalysed by alpha-1,6-mannosyl-glycoprotein beta-1,2-N-acetylglucosaminyltransferase: MGAT2 (103586055).
(GlcNAc)4 (Man)3 (Asn)1 => Core fucose. GDP-L-fucose + G00015 <=> GDP + Core fucose (R05988, EC 2.4.1.68). Catalysed by glycoprotein 6-alpha-L-fucosyltransferase: FUT8 (103598645).
Core fucose => (Gal)2 (GlcNAc)4 (LFuc)1 (Man)3 (Asn)1. 2 UDP-D-galactose + Core fucose <=> 2 UDP + G00017 (R05989, EC 2.4.1.38). Catalysed by beta-1,4-galactosyltransferase 1: B4GALT1 (103606522); beta-1,4-galactosyltransferase 2: B4GALT2 (103588643); beta-1,4-galactosyltransferase 3: B4GALT3 (103596573).
(GlcNAc)3 (Man)3 (Asn)1 => (GlcNAc)3 (LFuc)1 (Man)3 (Asn)1. GDP-L-fucose + G00014 <=> GDP + G10770 (R09319, EC 2.4.1.68). Catalysed by glycoprotein 6-alpha-L-fucosyltransferase: FUT8.
(Gal)1 (GlcNAc)3 (LFuc)1 (Man)3 (Asn)1 => (Gal)1 (GlcNAc)2 (LFuc)1 (Man)3 (Asn)1. G13057 + H2O <=> N-Acetyl-D-glucosamine + G13058 (R09323, EC 3.2.1.52). Catalysed by hexosaminidase: HEXD (103602291), 103604968.
UDP-N-acetyl-D-glucosamine + N-Acetyl-D-glucosaminyldiphosphodolichol <=> UDP + N,N'-Chitobiosyldiphosphodolichol (R05970, EC 2.4.1.141). Catalysed by beta-1,4-N-acetylglucosaminyltransferase: ALG13 (103594672); beta-1,4-N-acetylglucosaminyltransferase: 103609431.
GDP-D-mannose + N,N'-Chitobiosyldiphosphodolichol <=> GDP + G00003 (R05972, EC 2.4.1.142). Catalysed by beta-1,4-mannosyltransferase: ALG1 (103587611).
GDP-D-mannose + G00003 <=> GDP + G00004 (R05973, EC 2.4.1.132). Catalysed by alpha-1,3/alpha-1,6-mannosyltransferase: ALG2 (103587309).
UDP-N-acetyl-D-glucosamine + G00015 <=> UDP + G00020 (R05987, EC 2.4.1.145). Catalysed by alpha-1,3-mannosylglycoprotein beta-1,4-N-acetylglucosaminyltransferase A/B: MGAT4D (103590936), MGAT4B (103600672), MGAT4A (103604025).
G00005 + GDP-D-mannose <=> G10526 + GDP (R06127, EC 2.4.1.131). Catalysed by alpha-1,2-mannosyltransferase: ALG11 (103584984).
G10526 + GDP-D-mannose <=> G00006 + GDP (R06128, EC 2.4.1.131). Catalysed by alpha-1,2-mannosyltransferase: ALG11.
GDP-D-mannose + G00004 <=> GDP + G00005 (R06238, EC 2.4.1.257). Catalysed by alpha-1,3/alpha-1,6-mannosyltransferase: ALG2.
Dolichyl phosphate D-mannose + G00006 <=> Dolichyl phosphate + G10595 (R06258, EC 2.4.1.258). Catalysed by alpha-1,3-mannosyltransferase: ALG3 (103593904).
Dolichyl phosphate D-mannose + G10596 <=> Dolichyl phosphate + G10597 (R06260, EC 2.4.1.260). Catalysed by alpha-1,6-mannosyltransferase: ALG12 (103587485).
Dolichyl phosphate D-mannose + G10597 <=> Dolichyl phosphate + G00007 (R06261, EC 2.4.1.261). Catalysed by alpha-1,2-mannosyltransferase: ALG9 (103594403).

## Interactions and regulation (reference wiring, genes placed by orthology)
MAN1B1 is linked to MAN1C1/MAN1A1 (relation type not given).
MAN1C1/MAN1A1 is linked to MGAT1 (relation type not given).
MGAT1 is linked to MAN2A2/MAN2A1 (relation type not given).
MAN2A2/MAN2A1 is linked to MGAT2 (relation type not given).

## Other genes on the map
ST3GAL3 (103588647): CMP-N-acetylneuraminate-beta-1,4-galactoside alpha-2,3-sialyltransferase isoform X1 [K00781; EC 2.4.3.6]
B4GALNT3 (103594688): beta-1,4-N-acetylgalactosaminyltransferase 3 [K09656; EC 2.4.1.244]
B4GALNT4 (103606188): N-acetyl-beta-glucosaminyl-glycoprotein 4-beta-N-acetylgalactosaminyltransferase 1 [K09657; EC 2.4.1.244]
CHST8 (103583631): carbohydrate 4-sulfotransferase 8 [K09672; EC 2.8.2.-]
103601856: carbohydrate 4-sulfotransferase 8 [K09672; EC 2.8.2.-]
HEXB (103601629): beta-hexosaminidase subunit beta [K12373; EC 3.2.1.52]
HEXA (103610880): beta-hexosaminidase subunit alpha [K12373; EC 3.2.1.52]
103594422: alpha-1,3-mannosyl-glycoprotein 4-beta-N-acetylglucosaminyltransferase C-like [K13748; EC 2.4.1.201, 2.4.1.145]
MGAT4C (103597100): alpha-1,3-mannosyl-glycoprotein 4-beta-N-acetylglucosaminyltransferase C [K13748; EC 2.4.1.201, 2.4.1.145]

## Modules complete in this genome
N-glycosylation by oligosaccharyltransferase (M00072)
